Organism: Rhodococcus maanshanensis. Proteins placed by automatic annotation (unreviewed entries).

Sub-pathway: L-serine from 3-phospho-D-glycerate
Step 1 of 3: phosphoglycerate dehydrogenase (EC 1.1.1.95); 2-oxoglutarate reductase (EC 1.1.1.399). Genes: SAMN05444583_101144 (A0A1H7FD63)
  (2R)-3-phosphoglycerate + NAD(+) = 3-phosphooxypyruvate + NADH + H(+) [RHEA:12641]
  (R)-2-hydroxyglutarate + NAD(+) = 2-oxoglutarate + NADH + H(+) [RHEA:49612]
Step 2 of 3: phosphoserine transaminase (EC 2.6.1.52). Genes: serC (SAMN05444583_107151, A0A1H7NUN4)
  O-phospho-L-serine + 2-oxoglutarate = 3-phosphooxypyruvate + L-glutamate [RHEA:14329]
  4-(phosphooxy)-L-threonine + 2-oxoglutarate = (R)-3-hydroxy-2-oxo-4-phosphooxybutanoate + L-glutamate [RHEA:16573]
Step 3 of 3: phosphoserine phosphatase (EC 3.1.3.3). Genes: SAMN05444583_10180 (A0A1H7F6G4)
  O-phospho-D-serine + H2O = D-serine + phosphate [RHEA:24873]
  O-phospho-L-serine + H2O = L-serine + phosphate [RHEA:21208]

Pathway: L-serine biosynthesis (amino-acid biosynthesis) in Rhodococcus maanshanensis.
